Organism: Chloroflexus aggregans DSM 9485, genome GCF_000021945.1 (Chloroflexota); 6 of 9 orthologous groups of one pathway present.

- SecA, Preprotein translocase subunit SecA (COG0653): CAGG_RS15865 (WP_015941898.1, 992 aa)
- SecE, Preprotein translocase subunit SecE (COG0690): CAGG_RS07320 (WP_015940242.1, 75 aa)
- SecY, Preprotein translocase subunit SecY (COG0201): CAGG_RS14970 (WP_015941718.1, 450 aa)
- Srp, Signal recognition particle GTPase Srp/Ffh (COG0541): CAGG_RS13325 (WP_015941396.1, 450 aa)
- FtsY, Signal recognition particle GTPase FtsY (COG0552): CAGG_RS14470 (WP_015941617.1, 330 aa)
- YidC, Membrane protein insertase Oxa1/YidC/SpoIIIJ (COG0706): CAGG_RS05930 (WP_012616469.1, 313 aa)
Not found in this genome: SecB (COG1952), SecG (COG1314), Oxa1 (COG1422)

Pathway or system: Sec pathway.
